Tetrahydrofolate interconversion in Mycosarcoma maydis

Class: One-carbon metabolism. Proteins placed by automatic annotation (unreviewed entries).

Member: glycine hydroxymethyltransferase (EC 2.1.2.1). Genes: UMAG_10586 (A0A0D1CD49)
  (6R)-5,10-methylene-5,6,7,8-tetrahydrofolate + glycine + H2O = (6S)-5,6,7,8-tetrahydrofolate + L-serine [RHEA:15481]
Member: formate--tetrahydrofolate ligase (EC 6.3.4.3). Genes: UMAG_10840 (A0A0D1E2B8)
  (6S)-5,6,7,8-tetrahydrofolate + formate + ATP = (6R)-10-formyltetrahydrofolate + ADP + phosphate [RHEA:20221]
Other members. Genes: UMAG_04612 (A0A0D1C0X1), UMAG_06065 (A0A0D1DPP9)
